Sulfur relay system - Plasmodium knowlesi
KEGG pathway pkn04122
Organism: Plasmodium knowlesi (Eukaryotes > Protists > Alveolates > Apicomplexans)
Genes are placed on KEGG's reference pathway by orthology. The organism may not use every step.
Class: Genetic Information Processing > Folding, sorting and degradation

Ubiquitin and ubiquitin-like proteins (Ubls) are signalling messengers that control many cellular functions, such as cell proliferation, apoptosis, and DNA repair. It is suggested that Ub-protein modification evolved from prokaryotic sulfurtransfer systems. Molybdenum cofactor (Moco) and thiamin are sulfur-containing cofactors whose biosynthesis includes a key sulfur transfer step that uses unique sulfur carrier proteins, MoaD and ThiS. Ubiquitin, MoaD, and ThiS are all structurally related proteins whose C-termini are activated through adenylation by homologous E1-like enzymes. s2T biosynthesis may share similar chemistry with Moco and thiamin synthesis. In Saccharomyces cerevisiae, Urm1 and Uba4 function as part of a ubl protein conjugation system, though they have sequence homology to bacterial sulfur-transfer enzymes and the ability to function in sulfur transfer.

Interactions and regulation (reference wiring, genes placed by orthology)
- Key: -> activation, -| inhibition, => induced expression, =| repressed expression, --- binding, -+- dissociation, ..> indirect effect, -/- lost interaction, ... state change.
- PKNH_0211800 -> PKNH_1306400
- PKNH_1306400 -> PKNH_1105900
- PKNH_1137400 -> PKNH_1241300
- PKNH_0211800 -> PKNH_1105900
- PKNH_0936300 -> PKNH_1105900

Genes
- PKNH_0211800 (7318685): cysteine desulfurase IscS, putative [K04487; EC 2.8.1.7]
- PKNH_1306400 (62348189): rhodanese like protein, putative [K01011; EC 2.8.1.1, 2.8.1.2]
- PKNH_0936300 (7320852): ubiquitin-related modifier 1, putative [K12161]
- PKNH_1105900 (7321741): ubiquitin-activating enzyme, putative [K11996; EC 2.7.7.80, 2.8.1.11]
- PKNH_1137400 (7321584): cytoplasmic tRNA 2-thiolation protein 1, putative [K14168; EC 2.7.7.-]
- PKNH_1241300 (7322066): cytoplasmic tRNA 2-thiolation protein 2, putative [K14169]
